Organism: Homo sapiens
Evidence: text mining, prediction, high-throughput screens or automatic expansion of pathway diagrams; not curated as such by hand

Text-mined or predicted regulation:
- Transcription factors without a cited paper, each regulates transcription of [this gene product]: ETS1 [PAZAR, DoRothEA confidence D]; KMT2B, SIX5, ZBTB11 [ReMap, DoRothEA confidence D]

Target: ZNF570
Identifier: Q96NI8
Protein name: Zinc finger protein 570